Zymoseptoria_brevis_gca_000966595.ASM96659v1-M-810.5470989025537 (icakin/zt-temperature-prothioconazole): Citrate cycle (TCA cycle)
Organism: Zymoseptoria brevis
11 reactions and 12 genes.
The model file names no subsystems; reactions are grouped by the subsystem or pathway that their identifiers have in BiGG, VMH, KEGG or MetaCyc, so a group may be only a fragment of its pathway.

1. (S)-malate:NAD+ oxidoreductase (1.1.1.37|1.1.1.299) (UF00231_M)
   (S)-malate + NAD(1-) <-> H+ + NADH(2-) + oxaloacetate(2-)  (mitochondrion)
   Genes: KJX99211 or KJY02295
   KEGG R00342

2. acetyl-CoA:oxaloacetate C-acetyltransferase (thioester-hydrolysing) (2.3.3.1|2.3.3.3|2.3.3.16) (UF01062_M)
   acetyl-CoA(4-) + H2O + oxaloacetate(2-) -> citrate(3-) + coenzyme A(4-) + H+  (mitochondrion)
   Genes: KJY01257 or KJY01195
   KEGG R00351

3. citrate hydro-lyase (cis-aconitate-forming) (4.2.1.3) (UF02094_M)
   citrate(3-) -> cis-aconitate(3-) + H2O  (mitochondrion)
   Genes: KJY02256
   KEGG R01325

4. isocitrate hydro-lyase (cis-aconitate-forming) (4.2.1.3) (UF02095_M)
   cis-aconitate(3-) + H2O <-> isocitric acid  (mitochondrion)
   Genes: KJY02256
   KEGG R01900

5. isocitrate:NAD+ oxidoreductase (decarboxylating) (1.1.1.41|1.1.1.286) (UF00248_M)
   isocitric acid + NAD(1-) -> 2-oxoglutarate + CO2 + NADH(2-)  (mitochondrion)
   Genes: KJX92261 or KJX95556
   KEGG R00709

6. acetyl-CoA:oxaloacetate C-acetyltransferase [(pro-S)-carboxymethyl-forming. ADP-phosphorylating] (2.3.3.8) (UF01071_C)
   ATP(4-) + citrate(3-) + coenzyme A(4-) -> acetyl-CoA(4-) + ADP(3-) + oxaloacetate(2-) + phosphate  (cytosol)
   Genes: KJX97842
   KEGG R00352

7. (S)-malate:NAD+ oxidoreductase (1.1.1.37|1.1.1.299) (UF00231_C)
   (S)-malate + NAD(1-) <-> H+ + NADH(2-) + oxaloacetate(2-)  (cytosol)
   Genes: KJX99211 or KJY02295
   KEGG R00342

8. (S)-malate hydro-lyase (fumarate-forming) (4.2.1.2) (UF02089_C)
   fumarate(2-) + H2O -> (S)-malate  (cytosol)
   Genes: KJX99713
   KEGG R01082

9. Succinate:CoA ligase (ADP-forming) (6.2.1.5) (UF02353_M)
   ADP(3-) + phosphate + succinyl-CoA -> ATP(4-) + coenzyme A(4-) + succinate(2-)  (mitochondrion)
   Genes: KJX95121
   KEGG R00405

10. Complex II (1.3.5.1) (UF00664_M), EC 1.3.5.4
   ubiquinone-6 + succinate(2-) -> fumarate(2-) + ubiquinol-6  (mitochondrion)
   Genes: KJX95290
   KEGG R02164

11. Pyruvate:carbon-dioxide ligase (ADP-forming) (6.4.1.1) (UF02387_C)
   ATP(4-) + hydrogencarbonate + pyruvate -> ADP(3-) + H+ + oxaloacetate(2-) + phosphate  (cytosol)
   Genes: KJX98138
   KEGG R00344

Genes: KJX99211, KJY02295, KJX92261, KJX95556, KJX95290, KJY01257, KJY01195, KJX97842, KJX99713, KJY02256, KJX95121, KJX98138